Oryzalexin A-F biosynthesis

Organism: Eucalyptus grandis
Source: Plant Reactome R-EGR-1119371; GO: diterpene phytoalexin biosynthetic process (GO:0051502)

Inferred computationally, by protein orthology, from the curated rice pathway; names of forms and residue numbers follow that pathway's proteins.

Part of: Secondary metabolism

Steps:

1. ent-sandaracopimaradiene synthase
Inputs: ent-copalyl diphosphate
Outputs: ent-sandaracopimaradiene + PPi
Compartment: plastid stroma
Enzyme or catalyst: LOC104450546, carbon-oxygen lyase activity, acting on phosphates (EC 4.2.3)
Where:
  ent-copalyl diphosphate = 5beta,9alpha,10alpha-labda-8(20),13-dien-15-yl diphosphate
  ent-sandaracopimaradiene = ent-sandaracopimara-8(14),15-diene

Genes (1): LOC104450546